Glyoxylate cycle in Marinobacter lipolyticus SM19

Class: Carbohydrate metabolism. Proteins placed by automatic annotation (unreviewed entries).

Sub-pathway: (S)-malate from isocitrate
Step 2 of 2: malate synthase (EC 2.3.3.9). Genes: glcB (MARLIPOL_00080, R8B674)
  glyoxylate + acetyl-CoA + H2O = (S)-malate + CoA + H(+) [RHEA:18181]
